Biotin metabolism in Melainabacterium MEL.A1
Subsystem of AGORA 1.03 Melainabacterium MEL.A1, a genome-scale metabolic model of Melainabacterium MEL.A1. It holds 6 reactions and 8 genes.

1. 8-amino-7-oxononanoate synthase (AOXSr), EC 2.3.1.47
   L-alanine + H+ + Pimeloyl-CoA <-> 8-Amino-7-oxononanoate + CO2 + CoA  (cytosol)
   Genes: 6666666.50238.peg.712

2. adenosylmethionine-8-amino-7-oxononanoate transaminase (AMAOTr), EC 2.6.1.62
   8-Amino-7-oxononanoate + S-Adenosyl-L-methionine <-> S-Adenosyl-4-methylthio-2-oxobutanoate + 7,8-Diaminononanoate  (cytosol)
   Genes: 6666666.50238.peg.447

3. dethiobiotin synthase (DBTS), EC 6.3.3.3
   ATP + CO2 + 7,8-Diaminononanoate -> ADP + Dethiobiotin + 3 H+ + phosphate  (cytosol)
   Genes: 6666666.50238.peg.448 or 6666666.50238.peg.1146

4. Biotin synthase (BTS4), EC 2.8.1.6
   S-Adenosyl-L-methionine + Dethiobiotin + Sulfur -> Biotin + 5-Deoxyadenosine + H+ + L-methionine  (cytosol)
   Genes: 6666666.50238.peg.1060

5. biotin-[acetyl-CoA-carboxylase] ligase, irreversible (BACCLi)
   Biotinyl-5-AMP + Diphosphate -> ATP + Biotin + H+  (cytosol)
   Genes: 6666666.50238.peg.181

6. biotin-carboxyl-carrier-protein:carbon-dioxide ligase (ADP-forming) (BTNCLi)
   Holocarboxylase (biotin covalent bound to Lys residue of apoC) + ATP + Bicarbonate -> ADP + Carboxybiotin-carboxyl-carrier protein + H+ + phosphate  (cytosol)
   Genes: 6666666.50238.peg.680 and 6666666.50238.peg.181 and 6666666.50238.peg.181 and 6666666.50238.peg.681

Genes: 6666666.50238.peg.447, 6666666.50238.peg.712, 6666666.50238.peg.181, 6666666.50238.peg.680, 6666666.50238.peg.681, 6666666.50238.peg.1060, 6666666.50238.peg.448, 6666666.50238.peg.1146